Organism: Mus musculus (translated from human by orthology)
Modification: palmitoylation

Substrates and sites (the sources may list a subunit or partner of the modifying enzyme):
1. Nde1: Cys274 [dbPTM; PMID 19927128]
2. Ndel1: Cys273 [dbPTM; PMID 19927128]

Enzyme: Zdhhc2
Protein name: Palmitoyltransferase ZDHHC2